A KEGG organism pathway
Organism: Pseudomonas wayambapalatensis (Prokaryotes > Bacteria > other Gammaproteobacteria > Pseudomonas)
Genes are placed on KEGG's reference pathway by orthology. The organism may not use every step.

Reaction sequence 1:
Step 1: UDP-glucose => UDP-glucuronate. UDP-glucose + H2O + 2 NAD+ <=> UDP-glucuronate + 2 NADH + 2 H+ (R00286, EC 1.1.1.22). Catalysed by UDPglucose 6-dehydrogenase: HU734_010675, HU734_015440.
Step 2: UDP-glucuronate <=> UDP-D-galacturonate (R01385, EC 5.1.3.6). Catalysed by UDP-glucuronate 4-epimerase: HU734_015445.

Further reactions:
- D-Glucarate <=> 5-Dehydro-4-deoxy-D-glucarate. D-Glucarate <=> 5-Dehydro-4-deoxy-D-glucarate + H2O (R02752, EC 4.2.1.40). Catalysed by glucarate dehydratase: gudD (HU734_004290).
- 5-Dehydro-4-deoxy-D-glucarate <=> 2,5-Dioxopentanoate. 5-Dehydro-4-deoxy-D-glucarate <=> 2,5-Dioxopentanoate + H2O + CO2 (R02279, EC 4.2.1.41). Catalysed by 5-dehydro-4-deoxyglucarate dehydratase: kdgD (HU734_012485).
- 2,5-Dioxopentanoate <=> 2-Oxoglutarate. 2,5-Dioxopentanoate + NADP+ + H2O <=> 2-Oxoglutarate + NADPH + H+ (R00264, EC 1.2.1.26). Catalysed by 2,5-dioxopentanoate dehydrogenase: HU734_012470, HU734_016065.
- 5-Dehydro-4-deoxy-D-glucarate <=> 2-Hydroxy-3-oxopropanoate + Pyruvate. 5-Dehydro-4-deoxy-D-glucarate <=> Pyruvate + 2-Hydroxy-3-oxopropanoate (R02754, EC 4.1.2.20). Catalysed by 2-dehydro-3-deoxyglucarate aldolase: HU734_012155.
- 2-Hydroxy-3-oxopropanoate + Pyruvate <=> 2-Dehydro-3-deoxy-D-glucarate (R03277, EC 4.1.2.20). Catalysed by 2-dehydro-3-deoxyglucarate aldolase: HU734_012155.
- D-Glucarate <=> 2-Dehydro-3-deoxy-D-glucarate. D-Glucarate <=> 2-Dehydro-3-deoxy-D-glucarate + H2O (R08056, EC 4.2.1.40). Catalysed by glucarate dehydratase: gudD.
- L-Lyxonate => 2-Dehydro-3-deoxy-L-arabinonate. L-Lyxonate <=> 2-Dehydro-3-deoxy-L-arabinonate + H2O (R12761, EC 4.2.1.176). Catalysed by L-lyxonate dehydratase: HU734_016075.
- D-Galacturonate => D-Galactaro-1,5-lactone. D-Galacturonate + NAD+ <=> D-Galactaro-1,5-lactone + NADH + H+ (R10841, EC 1.1.1.203). Catalysed by uronate dehydrogenase: HU734_019355.
- D-Galactarate <=> 5-Dehydro-4-deoxy-D-glucarate. D-Galactarate <=> 5-Dehydro-4-deoxy-D-glucarate + H2O (R05608, EC 4.2.1.42). Catalysed by galactarate dehydratase: garD (HU734_012475).

The pathway described above: Ascorbate and aldarate metabolism - Pseudomonas wayambapalatensis
KEGG pathway pwy00053
Class: Metabolism > Carbohydrate metabolism

Modules complete in this genome:
- UDP-GlcA/GalA biosynthesis, UDP-Glc => UDP-GlcA => UDP-GalA (M00999)
